Teichoic acid biosynthesis - Methanosphaera sp. ISO3-F5
KEGG pathway meis00552
Organism: Methanosphaera sp. ISO3-F5 (Prokaryotes > Archaea > Methanobacteriota > Methanosphaera)
Genes are placed on KEGG's reference pathway by orthology. The organism may not use every step.
Class: Metabolism > Glycan biosynthesis and metabolism

Teichoic acids (TAs) are a class of cell surface glycopolymers found in the cell wall of Gram-positive bacteria. They are anionic polymers consisting of glycerol phosphate (GroP) or ribitol phosphate (RboP) repeat units linked by phosphodiester bonds. There are two types of teichoic acids: wall teichoic acid (WTA), which is attached to peptidoglycan by a disaccharide linkage unit, and lipoteichoic acid (LTA), which is attached to the plasma membrane by the Glc-DAG anchor. The repat units of both WTA and LTA may further be modified by glycosyl residues and/or D-alanine esters, generating structural variations.

Reactions:
* CDP-choline + (FucNAc4N)1 (GalNAc)2 (Glc)1 (Rib-ol)1 (P)1 (PP-Und)1 => (Cho)1 (FucNAc4N)1 (GalNAc)2 (Glc)1 (Rib-ol)1 (P)2 (PP-Und)1. CDP-choline + G13199 <=> CMP + G13200 (R12821, EC 2.7.8.-). Catalysed by lipopolysaccharide cholinephosphotransferase: PXD04_04115, PXD04_07030.
* (Cho)1 (FucNAc4N)1 (GalNAc)2 (Glc)1 (Rib-ol)1 (P)2 (PP-Und)1 + CDP-choline => (Cho)2 (FucNAc4N)1 (GalNAc)2 (Glc)1 (Rib-ol)1 (P)3 (PP-Und)1. CDP-choline + G13200 <=> CMP + G13201 (R12822, EC 2.7.8.-). Catalysed by teichoic acid cholinephosphotransferase: PXD04_07005.
* di-trans,poly-cis-Undecaprenyl diphosphate => di-trans,poly-cis-Undecaprenyl phosphate. di-trans,poly-cis-Undecaprenyl diphosphate + H2O <=> di-trans,poly-cis-Undecaprenyl phosphate + Orthophosphate (R05627, EC 3.6.1.27). Catalysed by undecaprenyl-diphosphatase: PXD04_03745.
